Organism: Campylobacter devanensis. Proteins placed by automatic annotation (unreviewed entries).

Sub-pathway: thiamine phosphate from 4-amino-2-methyl-5-diphosphomethylpyrimidine and 4-methyl-5-(2-phosphoethyl)-thiazole
Step 1 of 1: thiamine phosphate synthase (EC 2.5.1.3). Genes: thiE (CIGN_0552, A0A1X9SRG6)
  2-[(2R,5Z)-2-carboxy-4-methylthiazol-5(2H)-ylidene]ethyl phosphate + 4-amino-2-methyl-5-(diphosphooxymethyl)pyrimidine + 2 H(+) = thiamine phosphate + CO2 + diphosphate [RHEA:47844]
  2-(2-carboxy-4-methylthiazol-5-yl)ethyl phosphate + 4-amino-2-methyl-5-(diphosphooxymethyl)pyrimidine + 2 H(+) = thiamine phosphate + CO2 + diphosphate [RHEA:47848]
  4-methyl-5-(2-phosphooxyethyl)-thiazole + 4-amino-2-methyl-5-(diphosphooxymethyl)pyrimidine + H(+) = thiamine phosphate + diphosphate [RHEA:22328]

Sub-pathway: thiamine diphosphate from thiamine phosphate
Step 1 of 1: thiamine-phosphate kinase (EC 2.7.4.16). Genes: thiL (CIGN_0617, A0A1X9SRM2)
  thiamine phosphate + ATP = thiamine diphosphate + ADP [RHEA:15913]

Not placed at a step:
Member: phosphomethylpyrimidine synthase (EC 4.1.99.17). Genes: thiC (CIGN_1592, A0A1X9SU97)
  5-amino-1-(5-phospho-beta-D-ribosyl)imidazole + S-adenosyl-L-methionine = 4-amino-2-methyl-5-(phosphooxymethyl)pyrimidine + CO + 5'-deoxyadenosine + formate + L-methionine + 3 H(+) [RHEA:24840]
Member: thiazole synthase (EC 2.8.1.10). Genes: thiG (CIGN_1028, A0A381D9N7)
  [ThiS sulfur-carrier protein]-C-terminal-Gly-aminoethanethioate + 2-iminoacetate + 1-deoxy-D-xylulose 5-phosphate = [ThiS sulfur-carrier protein]-C-terminal Gly-Gly + 2-[(2R,5Z)-2-carboxy-4-methylthiazol-5(2H)-ylidene]ethyl phosphate + 2 H2O + H(+) [RHEA:26297]
Other members. Genes: thiD (CIGN_1096, A0A1X9ST32)

Pathway: thiamine diphosphate biosynthesis (cofactor biosynthesis) in Campylobacter devanensis.
